Organism: Phytopseudomonas argentinensis. Proteins placed by automatic annotation (unreviewed entries).

Member: phosphogluconate dehydratase (EC 4.2.1.12). Genes: edd (SAMN05216602_2912, A0A1I3L561)
  6-phospho-D-gluconate = 2-dehydro-3-deoxy-6-phospho-D-gluconate + H2O [RHEA:17277]

Pathway: Entner-Doudoroff pathway (carbohydrate metabolism) in Phytopseudomonas argentinensis.
